One subsystem of EMBL GEMs Erwinia amylovora CFBP1430, a genome-scale metabolic model of Erwinia amylovora CFBP1430: 6 reactions and 4 genes.
The model file names no subsystems; reactions are grouped by the subsystem or pathway that their identifiers have in BiGG, VMH, KEGG or MetaCyc, so a group may be only a fragment of its pathway.

- L-Lysine + O2 → CO2 + H+ + H2O + 5-Aminopentanamide in the cytosol. Lysine oxygenase (EC 1.13.12.2), no gene assigned.
- H2O + 5-Aminopentanamide → 5-Aminopentanoate + Ammonia in the cytosol. APENTAMAH (EC 3.5.1.30), encoded by WP_033477558.1.
- 2-Oxoglutarate + 5-Aminopentanoate ⇌ L-Glutamate + 5-Oxopentanoate in the cytosol. 5-aminopentanoate:2-oxoglutarate aminotransferase (EC 2.6.1.48), no gene assigned.
- H2O + Nicotinamide adenine dinucleotide + 5-Oxopentanoate → 2 H+ + Nicotinamide adenine dinucleotide - reduced + Glutarate in the cytosol. Glutarate-semialdehyde:NAD+ oxidoreductase (EC 1.2.1.20), encoded by ACFXQC_RS07105 or WP_014539224.1.
- ATP + Coenzyme A + Glutarate → ADP + Phosphate + Glutaryl-CoA in the cytosol. Glutaryl-CoA synthetase (EC 6.2.1.6), encoded by sucD.
- Flavin adenine dinucleotide oxidized + H+ + Glutaryl-CoA → Crotonoyl-CoA + CO2 + Flavin adenine dinucleotide reduced in the cytosol. Glutaryl-CoA dehydrogenase (citosol) (EC 1.3.99.7), no gene assigned.

Subsystem: Lysine metabolism